Organism: Sphingomonas jeddahensis. Proteins placed by automatic annotation (unreviewed entries).

Sub-pathway: 5-aminolevulinate from glycine
Step 1 of 1: 5-aminolevulinate synthase (EC 2.3.1.37). Genes: hemA (SPHI_13690, A0A1V2EV83)
  succinyl-CoA + glycine + H(+) = 5-aminolevulinate + CO2 + CoA [RHEA:12921]

Sub-pathway: coproporphyrinogen-III from 5-aminolevulinate
Step 1 of 4: porphobilinogen synthase (EC 4.2.1.24). Genes: hemB (SPHI_08880, A0A1V2EX09)
  2 5-aminolevulinate = porphobilinogen + 2 H2O + H(+) [RHEA:24064]
Step 2 of 4: hydroxymethylbilane synthase (EC 2.5.1.61). Genes: hemC (SPHI_17430, A0A1V2EV01)
  4 porphobilinogen + H2O = hydroxymethylbilane + 4 NH4(+) [RHEA:13185]
Step 4 of 4: uroporphyrinogen decarboxylase (EC 4.1.1.37). Genes: hemE (SPHI_12680, A0A1V2EVB2)
  uroporphyrinogen III + 4 H(+) = coproporphyrinogen III + 4 CO2 [RHEA:19865]

Sub-pathway: protoporphyrin-IX from protoporphyrinogen-IX
Step 1 of 1. Genes: SPHI_12690 (A0A1V2EWF6)
  protoporphyrinogen IX + 3 A = protoporphyrin IX + 3 AH2 [RHEA:62000]

Pathway: protoporphyrin-IX biosynthesis (porphyrin-containing compound metabolism) in Sphingomonas jeddahensis.
